TRNA-queuosine biosynthesis in Deinococcus proteolyticus MRP

Class: tRNA modification. Proteins placed by automatic annotation (unreviewed entries).

Member: preQ1 synthase (EC 1.7.1.13). Genes: queF (Deipr_1260, F0RP00)
  7-aminomethyl-7-carbaguanine + 2 NADP(+) = 7-cyano-7-carbaguanine + 2 NADPH + 3 H(+) [RHEA:13409]
Member: tRNA-guanosine(34) preQ1 transglycosylase (EC 2.4.2.29). Genes: tgt (Deipr_0088, F0RNN0)
  7-aminomethyl-7-carbaguanine + guanosine(34) in tRNA = 7-aminomethyl-7-carbaguanosine(34) in tRNA + guanine [RHEA:24104]
Member: S-adenosylmethionine:tRNA ribosyltransferase-isomerase (EC 2.4.99.17). Genes: queA (Deipr_1082, F0RN92)
  7-aminomethyl-7-carbaguanosine(34) in tRNA + S-adenosyl-L-methionine = epoxyqueuosine(34) in tRNA + adenine + L-methionine + 2 H(+) [RHEA:32155]
